Pentose phosphate pathway in Cyclobacterium marinum DSM 745
Subsystem of EMBL GEMs Cyclobacterium marinum DSM 745, a genome-scale metabolic model of Cyclobacterium marinum DSM 745. It holds 11 reactions and 12 genes.
The model file names no subsystems; reactions are grouped by the subsystem or pathway that their identifiers have in BiGG, VMH, KEGG or MetaCyc, so a group may be only a fragment of its pathway.

1. 2-dehydro-3-deoxy-phosphogluconate aldolase (EDA), EC 4.1.2.55
   2-Dehydro-3-deoxy-D-gluconate 6-phosphate => Glyceraldehyde 3-phosphate + Pyruvate  (cytosol)
   Genes: WP_014022396.1

2. Transaldolase (TALA), EC 2.2.1.2
   Glyceraldehyde 3-phosphate + Sedoheptulose 7-phosphate <=> D-Erythrose 4-phosphate + D-Fructose 6-phosphate  (cytosol)
   Genes: WP_014018388.1

3. Sedoheptulose 1,7-bisphosphate D-glyceraldehyde-3-phosphate-lyase (FBA3), EC 4.1.2.13
   Sedoheptulose 1,7-bisphosphate <=> Dihydroxyacetone phosphate + D-Erythrose 4-phosphate  (cytosol)
   Genes: WP_014023027.1

4. Transketolase (TKT2), EC 2.2.1.1
   D-Erythrose 4-phosphate + D-Xylulose 5-phosphate <=> D-Fructose 6-phosphate + Glyceraldehyde 3-phosphate  (cytosol)
   Genes: WP_014022582.1 and WP_014022583.1

5. Transketolase (TKT1), EC 2.2.1.1
   Alpha-D-Ribose 5-phosphate + D-Xylulose 5-phosphate <=> Glyceraldehyde 3-phosphate + Sedoheptulose 7-phosphate  (cytosol)
   Genes: WP_014022582.1 and WP_014022583.1

6. Phosphofructokinase (s7p) (PFK_3), EC 2.7.1.11
   ATP + Sedoheptulose 7-phosphate => ADP + H+ + Sedoheptulose 1,7-bisphosphate  (cytosol)
   Genes: WP_014021718.1 or WP_014022528.1

7. Beta-D-Glucose-6-phosphate NADP+ 1-oxoreductase (G6PBDH), EC 1.1.1.49
   NADP+ + Beta D glucose 6 phosphate => 6-phospho-D-glucono-1,5-lactone + H+ + NADPH  (cytosol)

8. 6-phosphogluconolactonase (PGL), EC 3.1.1.31
   6-phospho-D-glucono-1,5-lactone + H2O => 6-Phospho-D-gluconate + H+  (cytosol)
   Genes: WP_014020891.1 or WP_014021802.1

9. Phosphogluconate dehydrogenase (GND), EC 1.1.1.44
   6-Phospho-D-gluconate + NADP+ => CO2 + NADPH + D-Ribulose 5-phosphate  (cytosol)
   Genes: WP_014022161.1

10. Ribulose 5-phosphate 3-epimerase (RPE), EC 5.1.3.1
   D-Ribulose 5-phosphate <=> D-Xylulose 5-phosphate  (cytosol)
   Genes: WP_014022240.1

11. Ribose-5-phosphate isomerase (RPI), EC 5.3.1.6
   Alpha-D-Ribose 5-phosphate <=> D-Ribulose 5-phosphate  (cytosol)
   Genes: WP_014019169.1